RNA degradation - Microcystis protocystis
KEGG pathway mprc03018
Organism: Microcystis protocystis (Prokaryotes > Bacteria > Cyanobacteriota > Microcystis)
Derived from the reference map by orthology, which does not show that the pathway is active here.
Only part of this genome's gene assignments is listed here.
Class: Genetic Information Processing > Folding, sorting and degradation

Genes
  ppk1 (ACQY1X_11030): polyphosphate kinase [K00937; EC 2.7.4.1]
  eno (ACQY1X_20615): enolase 1/2/3 [K01689; EC 4.2.1.11]
  recQ (ACQY1X_09380): DNA helicase RecQ [K03654; EC 5.6.2.4]
  dnaK (ACQY1X_06025): molecular chaperone DnaK [K04043]
  dnaK (ACQY1X_22235): molecular chaperone DnaK [K04043]
  dnaK (ACQY1X_23505): molecular chaperone DnaK [K04043]
  groL (ACQY1X_01990): chaperonin GroEL [K04077; EC 5.6.1.7]
  groL (ACQY1X_03660): chaperonin GroEL [K04077; EC 5.6.1.7]
  ACQY1X_10270: Rne/Rng family ribonuclease [K08300; EC 3.1.26.12]
  ACQY1X_14365: ribonuclease R family protein [K12573; EC 3.1.13.1]
